L-arabinose degradation via L-ribulose in Leekyejoonella antrihumi

Class: Carbohydrate degradation. Proteins placed by automatic annotation (unreviewed entries).

Sub-pathway: D-xylulose 5-phosphate from L-arabinose (bacterial route)
Step 1 of 3: L-arabinose isomerase (EC 5.3.1.4). Genes: araA (FGL98_02965, A0A563E969)
  beta-L-arabinopyranose = L-ribulose [RHEA:14821]
